EMBL GEMs Nitrosomonas marina Nm22: Citric Acid Cycle
Organism: Nitrosomonas marina Nm22
10 reactions and 12 genes.
The model file names no subsystems; reactions are grouped by the subsystem or pathway that their identifiers have in BiGG, VMH, KEGG or MetaCyc, so a group may be only a fragment of its pathway.

1. Oxoglutarate dehydrogenase (dihydrolipoamide S-succinyltransferase) (AKGDb), EC 2.3.1.61
   CoA + S Succinyldihydrolipoamide → Succinyl-CoA + Dihydrolipoamide  (cytosol)
   Genes: WP_090631545.1

2. Succinyl-CoA synthetase (ADP-forming) (SUCOAS), EC 6.2.1.5
   ATP + CoA + Succinate ⇌ ADP + Phosphate + Succinyl-CoA  (cytosol)
   Genes: WP_090628279.1 and WP_090628281.1

3. Fumarase (FUM), EC 4.2.1.2
   Fumarate + H2O ⇌ L-Malate  (cytosol)
   Genes: WP_090633538.1

4. Malate dehydrogenase (MDH), EC 1.1.1.37
   L-Malate + NAD+ ⇌ H+ + NADH + Oxaloacetate  (cytosol)
   Genes: WP_090633200.1 or WP_090634458.1

5. Citrate synthase (CS), EC 2.3.3.3
   Acetyl-CoA + H2O + Oxaloacetate → Citrate + CoA + H+  (cytosol)
   Genes: WP_090631538.1

6. Aconitase (ACONT), EC 4.2.1.3
   Citrate ⇌ Isocitrate  (cytosol)
   Genes: WP_090627891.1

7. Aconitase (half-reaction B, Isocitrate hydro-lyase) (ACONTb), EC 4.2.1.3
   Cis-Aconitate + H2O ⇌ Isocitrate  (cytosol)
   Genes: WP_090627891.1

8. Isocitrate dehydrogenase (NADP) (ICDHyr), EC 1.1.1.42
   Isocitrate + NADP+ ⇌ 2-Oxoglutarate + CO2 + NADPH  (cytosol)
   Genes: WP_090627494.1

9. 2-Oxogluterate dehydrogenase (AKGDH), EC 2.3.1.61
   2-Oxoglutarate + CoA + NAD+ → CO2 + NADH + Succinyl-CoA  (cytosol)
   Genes: (WP_090631542.1 and WP_090631545.1 and WP_090632922.1) or (WP_090631542.1 and WP_090631545.1 and WP_090634387.1)

10. Aconitase (half-reaction A, Citrate hydro-lyase) (ACONTa), EC 4.2.1.3
   Citrate ⇌ Cis-Aconitate + H2O  (cytosol)
   Genes: WP_090627891.1